MapMan bin: Amino acid metabolism > biosynthesis > shikimate family > tryptophan > indole-3-glycerol phosphate synthase
Species: Oryza sativa ssp. indica
Database: MapMan bin assignment (PLAZA 5.0)
Identifier: 4.1.5.3.4
Parent bin: Amino acid metabolism > biosynthesis > shikimate family > tryptophan

Genes assigned to this bin (3):
- OsR498G0408731200.01
- OsR498G0815765900.01
- OsR498G0916843600.01
